Pathway: Styrene degradation - Elizabethkingia miricola
KEGG pathway elb00643
Organism: Elizabethkingia miricola (Prokaryotes > Bacteria > Bacteroidota > Elizabethkingia)
Genes are placed on KEGG's reference pathway by orthology. The organism may not use every step.
Class: Metabolism > Xenobiotics biodegradation and metabolism

[Reactions]
  Homogentisate => 4-Maleylacetoacetate. Homogentisate + Oxygen <=> 4-Maleylacetoacetate (R02519, EC 1.13.11.5). Catalysed by homogentisate 1,2-dioxygenase: hmgA (VO54_01259).
  4-Fumarylacetoacetate => Fumarate + Acetoacetate. Acetoacetate + Fumarate <=> 4-Fumarylacetoacetate + H2O (R01364, EC 3.7.1.2). Catalysed by fumarylacetoacetase: VO54_01263.
